EMBL GEMs Legionella spiritensis Mt St Helens 9: Cysteine Metabolism
Organism: Legionella spiritensis Mt St Helens 9
9 reactions and 14 genes.
The model file names no subsystems; reactions are grouped by the subsystem or pathway that their identifiers have in BiGG, VMH, KEGG or MetaCyc, so a group may be only a fragment of its pathway.

reaction | equation | compartment | EC | gene rule | PMID
Alanyl aminopeptidase (cys-gly) | Cys-Gly + H2O -> L-Cysteine + Glycine | cytosol | 3.4.13.18 | WP_058482129.1 or WP_058482131.1 or WP_058482437.1 or WP_058482856.1 | -
Cysteine desulfurase | L-Cysteine -> L-Alanine + Sulfur | cytosol | - | WP_058482437.1 | -
Sulfate adenyltransferase | ATP + GTP + H2O + Sulfate -> Adenosine 5'-phosphosulfate + GDP + Phosphate + Diphosphate | cytosol | 2.7.7.4 | WP_058483732.1 | -
Adenylyl-sulfate kinase | Adenosine 5'-phosphosulfate + ATP -> ADP + H+ + 3'-Phosphoadenylyl sulfate | cytosol | 2.7.1.25 | WP_058483784.1 or WP_058484615.1 | -
Phosphoadenylyl-sulfate reductase (thioredoxin) | 3'-Phosphoadenylyl sulfate + Reduced thioredoxin -> 2 H+ + Adenosine 3',5'-bisphosphate + Sulfite + Oxidized thioredoxin | cytosol | 1.8.4.8 | WP_058482040.1 | -
3',5'-bisphosphate nucleotidase | H2O + Adenosine 3',5'-bisphosphate -> AMP + Phosphate | cytosol | 3.1.3.7 | WP_058483780.1 or WP_082642824.1 | -
Phosphoadenylyl-sulfate reductase (glutaredoxin) | Glutaredoxin (reduced) + 3'-Phosphoadenylyl sulfate -> Glutaredoxin (oxidized) + 2 H+ + Adenosine 3',5'-bisphosphate + Sulfite | cytosol | 1.8.4.8 | WP_058482008.1 or WP_058483230.1 | -
Serine O-acetyltransferase | Acetyl-CoA + L-Serine <-> O-Acetyl-L-serine + CoA | cytosol | 2.3.1.30 | WP_058482147.1 | -
O-acetyl-L-serine sulfhydrylase | O-Acetyl-L-serine + Thiosulfate -> Acetate + S-Sulfo-L-cysteine | cytosol | 2.5.1.47 | WP_058482468.1 | -

Genes: WP_058483784.1, WP_058484615.1, WP_058482129.1, WP_058482131.1, WP_058482437.1, WP_058482856.1, WP_058483780.1, WP_082642824.1, WP_058482040.1, WP_058482008.1, WP_058483230.1, WP_058483732.1, WP_058482147.1, WP_058482468.1